(R)-mevalonate biosynthesis in Methanocella paludicola SANAE

Class: Metabolic intermediate biosynthesis. Proteins placed by automatic annotation (unreviewed entries).

Sub-pathway: (R)-mevalonate from acetyl-CoA
Step 3 of 3: hydroxymethylglutaryl-CoA reductase (NADPH) (EC 1.1.1.34). Genes: hmgA-2 (MCP_3002, D1Z302)
  (R)-mevalonate + 2 NADP(+) + CoA = (3S)-3-hydroxy-3-methylglutaryl-CoA + 2 NADPH + 2 H(+) [RHEA:15989]
